# Phenylalanine, tyrosine and tryptophan biosynthesis - Azotobacter chroococcum
KEGG pathway acx00400
Organism: Azotobacter chroococcum (Prokaryotes > Bacteria > other Gammaproteobacteria > Azotobacter)
The steps and any description are KEGG's general ones. This genome's genes are matched to them by orthology.
Class: Metabolism > Amino acid metabolism

[Shikimate pathway, phosphoenolpyruvate + erythrose-4P => chorismate (module M00022, complete in this genome)]
1. Phosphoenolpyruvate + D-Erythrose 4-phosphate => 2-Dehydro-3-deoxy-D-arabino-heptonate 7-phosphate. Phosphoenolpyruvate + D-Erythrose 4-phosphate + H2O <=> 2-Dehydro-3-deoxy-D-arabino-heptonate 7-phosphate + Orthophosphate (R01826, EC 2.5.1.54). Catalysed by 3-deoxy-7-phosphoheptulonate synthase: Achr_18800, Achr_27500, aroG (Achr_23420), aroF (Achr_16080).
2. 2-Dehydro-3-deoxy-D-arabino-heptonate 7-phosphate => 3-Dehydroquinate. 2-Dehydro-3-deoxy-D-arabino-heptonate 7-phosphate <=> 3-Dehydroquinate + Orthophosphate (R03083, EC 4.2.3.4). Catalysed by 3-dehydroquinate synthase: aroB (Achr_6660).
3. 3-Dehydroquinate <=> 3-Dehydroshikimate. 3-Dehydroquinate <=> 3-Dehydroshikimate + H2O (R03084, EC 4.2.1.10). Catalysed by 3-dehydroquinate dehydratase II: aroQ2 (Achr_12160), aroQ (Achr_34290).
4. 3-Dehydroshikimate <=> Shikimate. Shikimate + NADP+ <=> 3-Dehydroshikimate + NADPH + H+ (R02413, EC 1.1.1.25). Catalysed by shikimate dehydrogenase: aroE (Achr_1020).
5. Shikimate => Shikimate 3-phosphate. ATP + Shikimate <=> ADP + Shikimate 3-phosphate (R02412, EC 2.7.1.71). Catalysed by shikimate kinase: aroK (Achr_6650).
6. Shikimate 3-phosphate <=> 5-O-(1-Carboxyvinyl)-3-phosphoshikimate. Phosphoenolpyruvate + Shikimate 3-phosphate <=> Orthophosphate + 5-O-(1-Carboxyvinyl)-3-phosphoshikimate (R03460, EC 2.5.1.19). Catalysed by cyclohexadieny/prephenate dehydrogenase / 3-phosphoshikimate 1-carboxyvinyltransferase: aroA (Achr_26940).
7. 5-O-(1-Carboxyvinyl)-3-phosphoshikimate => Chorismate. 5-O-(1-Carboxyvinyl)-3-phosphoshikimate <=> Chorismate + Orthophosphate (R01714, EC 4.2.3.5). Catalysed by chorismate synthase: aroC (Achr_22790).

[Tryptophan biosynthesis, chorismate => tryptophan (module M00023, complete in this genome)]
1. Chorismate => Anthranilate. Chorismate + Ammonia <=> Anthranilate + Pyruvate + H2O (R00985, EC 4.1.3.27). Catalysed by anthranilate synthase component I: trpE (Achr_4940); anthranilate synthase component II: trpGD (Achr_5380). Alternatively: Chorismate + L-Glutamine <=> Anthranilate + Pyruvate + L-Glutamate (R00986, EC 4.1.3.27). Catalysed by anthranilate synthase component I: trpE; anthranilate synthase component II: trpGD.
2. Anthranilate <=> N-(5-Phospho-D-ribosyl)anthranilate. N-(5-Phospho-D-ribosyl)anthranilate + Diphosphate <=> Anthranilate + 5-Phospho-alpha-D-ribose 1-diphosphate (R01073, EC 2.4.2.18). Catalysed by anthranilate phosphoribosyltransferase: trpD (Achr_5390).
3. N-(5-Phospho-D-ribosyl)anthranilate <=> 1-(2-Carboxyphenylamino)-1-deoxy-D-ribulose 5-phosphate (R03509, EC 5.3.1.24). Catalysed by phosphoribosylanthranilate isomerase: trpF (Achr_14170).
4. 1-(2-Carboxyphenylamino)-1-deoxy-D-ribulose 5-phosphate <=> Indoleglycerol phosphate. 1-(2-Carboxyphenylamino)-1-deoxy-D-ribulose 5-phosphate <=> Indoleglycerol phosphate + CO2 + H2O (R03508, EC 4.1.1.48). Catalysed by indole-3-glycerol phosphate synthase: trpC (Achr_5400).
5. Indoleglycerol phosphate <=> L-Tryptophan. L-Serine + Indoleglycerol phosphate <=> L-Tryptophan + D-Glyceraldehyde 3-phosphate + H2O (R02722, EC 4.2.1.20). Catalysed by tryptophan synthase alpha chain: trpA (Achr_2100); tryptophan synthase beta chain: trpB (Achr_2090).

[Phenylalanine biosynthesis, chorismate => phenylpyruvate => phenylalanine (module M00024, complete in this genome)]
1. Chorismate <=> Prephenate (R01715, EC 5.4.99.5). Catalysed by chorismate mutase / prephenate dehydratase: pheA (Achr_26960).
2. Prephenate => Phenylpyruvate. Prephenate <=> Phenylpyruvate + H2O + CO2 (R01373, EC 4.2.1.51). Catalysed by chorismate mutase / prephenate dehydratase: pheA.
3. Phenylpyruvate <=> L-Phenylalanine. L-Phenylalanine + 2-Oxoglutarate <=> Phenylpyruvate + L-Glutamate (R00694, EC 2.6.1.57, 2.6.1.9). Catalysed by histidinol-phosphate aminotransferase: hisC2 (Achr_26950), hisC (Achr_29740); aromatic-amino-acid transaminase: tyrB (Achr_24820).

[Tyrosine biosynthesis, chorismate => arogenate => tyrosine (module M00040, complete in this genome)]
1. Chorismate <=> Prephenate. Reaction R01715 (pheA), as in step 1 of module M00024.
2. Prephenate => L-Arogenate. Oxaloacetate + L-Arogenate <=> L-Aspartate + Prephenate (R01731, EC 2.6.1.57). Catalysed by aromatic-amino-acid transaminase: tyrB.
3. L-Arogenate => L-Tyrosine. L-Arogenate + NAD+ <=> L-Tyrosine + CO2 + NADH + H+ (R00732, EC 1.3.1.43). Catalysed by cyclohexadieny/prephenate dehydrogenase / 3-phosphoshikimate 1-carboxyvinyltransferase: aroA.

[Tyrosine biosynthesis, chorismate => HPP => tyrosine (module M00025, partly present)]
1. Chorismate <=> Prephenate. Reaction R01715 (pheA), as in step 1 of module M00024.
2. Prephenate <=> 3-(4-Hydroxyphenyl)pyruvate. Prephenate + NAD+ <=> 3-(4-Hydroxyphenyl)pyruvate + CO2 + NADH + H+ (R01728, EC 1.3.1.12). Catalysed by cyclohexadieny/prephenate dehydrogenase / 3-phosphoshikimate 1-carboxyvinyltransferase: aroA.
3. 3-(4-Hydroxyphenyl)pyruvate <=> L-Tyrosine. L-Tyrosine + 2-Oxoglutarate <=> 3-(4-Hydroxyphenyl)pyruvate + L-Glutamate (R00734, EC 2.6.1.57, 2.6.1.9). Catalysed by histidinol-phosphate aminotransferase: hisC2, hisC; aromatic-amino-acid transaminase: tyrB.

[Further reactions]
L-Arogenate => L-Phenylalanine. L-Arogenate <=> L-Phenylalanine + H2O + CO2 (R00691, EC 4.2.1.51). Catalysed by chorismate mutase / prephenate dehydratase: pheA.
Shikimate <=> 3-Dehydroshikimate. Shikimate + NAD+ <=> 3-Dehydroshikimate + NADH + H+ (R06847, EC 1.1.1.24). Catalysed by quinate/shikimate dehydrogenase (NAD+): Achr_12150.
Indoleglycerol phosphate <=> Indole. Indoleglycerol phosphate <=> Indole + D-Glyceraldehyde 3-phosphate (R02340, EC 4.2.1.20). Catalysed by tryptophan synthase alpha chain: trpA; tryptophan synthase beta chain: trpB.
Indole => L-Tryptophan. L-Serine + Indole <=> L-Tryptophan + H2O (R00674, EC 4.2.1.20). Catalysed by tryptophan synthase alpha chain: trpA; tryptophan synthase beta chain: trpB.
L-Phenylalanine => L-Tyrosine. Tetrahydrobiopterin + L-Phenylalanine + Oxygen <=> Dihydrobiopterin + L-Tyrosine + H2O (R01795, EC 1.14.16.1). Catalysed by phenylalanine-4-hydroxylase: phhA (Achr_13760).
Quinate <=> 3-Dehydroquinate. Quinate + NAD+ <=> 3-Dehydroquinate + NADH + H+ (R01872, EC 1.1.1.24). Catalysed by quinate/shikimate dehydrogenase (NAD+): Achr_12150.

[Modules complete in this genome]
Shikimate pathway, phosphoenolpyruvate + erythrose-4P => chorismate (M00022)
Tryptophan biosynthesis, chorismate => tryptophan (M00023)
Phenylalanine biosynthesis, chorismate => phenylpyruvate => phenylalanine (M00024)
Tyrosine biosynthesis, chorismate => arogenate => tyrosine (M00040)
